Protoheme biosynthesis in Enterococcus ureilyticus

Class: Porphyrin-containing compound metabolism. Proteins placed by automatic annotation (unreviewed entries).

Member: coproporphyrin ferrochelatase (EC 4.99.1.9). Genes: cpfC (BCR24_02460, A0A1E5HCP0)
  Fe-coproporphyrin III + 2 H(+) = coproporphyrin III + Fe(2+) [RHEA:49572]
